Starch and sucrose metabolism - Geospiza fortis (medium ground-finch)
KEGG pathway gfr00500
Organism: Geospiza fortis (medium ground-finch) (Eukaryotes > Animals > Birds > Passeriformes)
Derived from the reference map by orthology, which does not show that the pathway is active here.
Class: Metabolism > Carbohydrate metabolism

## Glycogen biosynthesis, glucose-1P => glycogen/starch (module M00854, complete in this genome)
1) D-Glucose 1-phosphate => UDP-glucose. UTP + D-Glucose 1-phosphate <=> Diphosphate + UDP-glucose (R00289, EC 2.7.7.9). Catalysed by UTP--glucose-1-phosphate uridylyltransferase: UGP2 (102043975).
2) UDP-glucose => Amylose. UDP-glucose + Amylose <=> UDP + Amylose (R00292, EC 2.4.1.11). Catalysed by glycogen synthase: GYS2 (102038432); glycogenin: GYG1 (102031328), GYG2 (102033549).
3) From the substrate of step 1: D-Glucose 1-phosphate => ADP-glucose. Reaction R00948. No gene is listed for this step.
4) ADP-glucose => Amylose. Reaction R02421. No gene is listed for this step.
5) Amylose <=> Starch (R02110, EC 2.4.1.18). Catalysed by 1,4-alpha-glucan branching enzyme: GBE1 (102042297).

## Glycogen degradation, glycogen => glucose-6P (module M00855, complete in this genome)
1) Starch => D-Glucose 1-phosphate. Starch + Orthophosphate <=> Amylose + D-Glucose 1-phosphate (R02111, EC 2.4.1.1). Catalysed by glycogen phosphorylase: PYGL (102031702), PYGB (102045353); glycogen debranching enzyme: AGL (102034726).
2) D-Glucose 1-phosphate <=> D-Glucose 6-phosphate (R08639, EC 5.4.2.2). Catalysed by phosphoglucomutase: PGM1 (102041112).

## Further reactions
D-Glucose => D-Glucose 6-phosphate. ATP + D-Glucose <=> ADP + D-Glucose 6-phosphate (R00299, EC 2.7.1.1, 2.7.1.2). Catalysed by hexokinase: HK1 (102031971), HKDC1 (102032137), HK2 (102042831), HK3 (102044178); glucokinase: GCK (102040748).
D-Glucose 6-phosphate => D-Glucose. D-Glucose 6-phosphate + H2O <=> D-Glucose + Orthophosphate (R00303, EC 3.1.3.9). Catalysed by glucose-6-phosphatase: G6PC1 (102041145), G6PC2 (102043169).
D-Glucose 6-phosphate <=> D-Fructose 6-phosphate (R00771, EC 5.3.1.9). Catalysed by glucose-6-phosphate isomerase: GPI (102031804).
D-Glucose 1-phosphate => alpha-D-Glucose 1,6-bisphosphate. 3-Phospho-D-glyceroyl phosphate + D-Glucose 1-phosphate <=> 3-Phospho-D-glycerate + alpha-D-Glucose 1,6-bisphosphate (R01660, EC 2.7.1.106). Catalysed by glucose-1,6-bisphosphate synthase: PGM2L1 (102037691).
Cellobiose => D-Glucose. Cellobiose + H2O <=> 2 D-Glucose (R00306, EC 3.2.1.21). Catalysed by beta-glucosidase: MAP7D1 (102034363).
Cellodextrin => Cellobiose + D-Glucose. Cellodextrin + (n-2) H2O <=> (n-2) D-Glucose + Cellobiose (R02887, EC 3.2.1.21). Catalysed by beta-glucosidase: MAP7D1.
Starch => D-Glucose. Starch + H2O <=> D-Glucose + Starch (R01790, EC 3.2.1.3). Catalysed by maltase-glucoamylase: SI (102044952).
Starch <=> Dextrin + Maltose (R02112, EC 3.2.1.1). Catalysed by alpha-amylase: 102036876, 102037048.
Maltose => D-Glucose. Maltose + H2O <=> 2 D-Glucose (R00028, EC 3.2.1.20). Catalysed by alpha-glucosidase: 102034518; maltase-glucoamylase: SI; lysosomal alpha-glucosidase: GAA (102037015), 102044562; neutral alpha-glucosidase C: GANC (102034616).
Dextrin => D-Glucose. Dextrin + H2O <=> D-Glucose + Dextrin (R01791, EC 3.2.1.3). Catalysed by maltase-glucoamylase: SI.
Maltodextrin => Maltose. Maltodextrin + H2O <=> Maltose (R11262, EC 3.2.1.1). Catalysed by alpha-amylase: 102036876, 102037048.
UDP-glucose => D-Glucose 1-phosphate. UDP-glucose + H2O <=> UMP + D-Glucose 1-phosphate (R00287, EC 3.6.1.9). Catalysed by ectonucleotide pyrophosphatase/phosphodiesterase family member 1/3: ENPP3 (102041608), ENPP1 (102041643).
Sucrose => D-Glucose + D-Fructose. Sucrose + H2O <=> D-Fructose + D-Glucose (R00801, EC 3.2.1.20). Catalysed by alpha-glucosidase: 102034518; maltase-glucoamylase: SI; lysosomal alpha-glucosidase: GAA, 102044562; neutral alpha-glucosidase C: GANC.
D-Fructose => D-Fructose 6-phosphate. ATP + D-Fructose <=> ADP + D-Fructose 6-phosphate (R00760, EC 2.7.1.1). Catalysed by hexokinase: HK1, HKDC1, HK2, HK3.
beta-D-Glucoside => D-Glucose. beta-D-Glucoside + H2O <=> D-Glucose + ROH (R03527, EC 3.2.1.21). Catalysed by beta-glucosidase: MAP7D1.

## Other genes on the map
PGM2 (102037639): phosphoglucomutase 2 [K15779; EC 5.4.2.2, 5.4.2.7]

## Modules complete in this genome
Glycogen degradation, glycogen => glucose-6P (M00855)
Glycogen biosynthesis, glucose-1P => glycogen/starch (M00854)
